Organism: Rhizobium giardinii. Proteins placed by automatic annotation (unreviewed entries).

Sub-pathway: 3,4-dihydroxybenzoate from 3-dehydroquinate
Step 2 of 2: 3-dehydroshikimate dehydratase (EC 4.2.1.118). Genes: GGD55_003755 (A0A7W8UCS9)
  3-dehydroshikimate = 3,4-dihydroxybenzoate + H2O [RHEA:24848]

Pathway: 3,4-dihydroxybenzoate biosynthesis (aromatic compound metabolism) in Rhizobium giardinii.
